# Lipid metabolism > sphingolipid metabolism > sphingolipid homeostasis > ceramidase activities > alkaline ceramidase (ACER)

Organism: Oryza sativa Japonica Group
Source: MapMan bin assignment (MapMan store resource 541)

Genes assigned to this bin (1):
- LOC4333811 (alkaline ceramidase)

Identifier: 5.4.6.1.2
Parent bin: Lipid metabolism > sphingolipid metabolism > sphingolipid homeostasis > ceramidase activities
